Cell wall organisation > hemicellulose > heteromannan > modification and degradation > endo-beta-1,4-mannanase
Brassica rapa, MapMan bin assignment (PLAZA 5.0)

Identifier: 21.2.3.2.2
Parent bin: Cell wall organisation > hemicellulose > heteromannan > modification and degradation

Genes assigned to this bin (9):
- BraA07t27799Z
- BraA01t04217Z
- BraA03t12844Z
- BraA09t36644Z
- BraA03t09389Z
- BraA10t42383Z
- BraA09t41261Z
- BraA07t29470Z
- BraA01t01905Z
